Benzoate degradation in unclassified Bacteroidales [Alistipes] sp. CAG:514 (metagenomic species pangenome msp_0304)
Subsystem of Gut microbiome atlas model msp_0304, a genome-scale metabolic model of unclassified Bacteroidales [Alistipes] sp. CAG:514 (metagenomic species pangenome msp_0304). It holds 6 reactions.
The model file names no subsystems; reactions are grouped by the subsystem or pathway that their identifiers have in BiGG, VMH, KEGG or MetaCyc, so a group may be only a fragment of its pathway.

1. 4-Hydroxy-4-carboxymethyl-2-oxoglutarate pyruvate-lyase (rxn00255), EC 4.1.3.17
   4-Carboxy-4-hydroxy-2-oxoadipate => Pyruvate + Oxaloacetate  (cytosol)

2. 4-Hydroxy-4-methyl-2-oxoglutarate pyruvate-lyase (rxn00004), EC 4.1.3.17
   2 Pyruvate => Parapyruvate  (cytosol)

3. Catechol:oxygen 2,3-oxidoreductase(decyclizing) (rxn00587), EC 1.13.11.2
   O2 + Catechol => H+ + 2-Hydroxymuconic semialdehyde  (cytosol)

4. 2-hydroxymuconic semi-aldehyde (rxn01896), EC 3.7.1.9
   H2O + 2-Hydroxymuconic semialdehyde => Formate + H+ + Oxopent-4-enoate  (cytosol)

5. 2-Hydroxy-2-hydropyrone-4,6-dicarboxylate:NAD+ 6-oxidoreductase (rxn02981), EC 1.2.1.45
   NAD + 2-Hydroxy-2-hydropyrone-4,6-dicarboxylate => NADH + H+ + 2-Pyrone-4,6-dicarboxylate  (cytosol)

6. 2-Hydroxy-2-hydropyrone-4,6-dicarboxylate:NADP+ 6-oxidoreductase (rxn02982), EC 1.2.1.45
   NADP + 2-Hydroxy-2-hydropyrone-4,6-dicarboxylate <=> NADPH + H+ + 2-Pyrone-4,6-dicarboxylate  (cytosol)